Clusters of the STRING functional association network
Organism: Ornithorhynchus anatinus
Each line gives the genes, then the name.

F6PJ19_ORNAN, FAM171B, BNIP2, TTPA, PRUNE2, ATCAY, TTPAL, PKIG, F7AWP1_ORNAN, F7FW44_ORNAN, F7DKJ3_ORNAN, F6RTI6_ORNAN, K7EH35_ORNAN -> Mixed, incl. Domain in homologues of a S. cerevisiae phosphatidylinositol transfer protein (Sec14p), and Bcl2-/adenovirus E1B nineteen kDa-interacting protein 2
BNIP2, PRUNE2, F7FW44_ORNAN, F7DKJ3_ORNAN, K7EH35_ORNAN -> Mixed, incl. Bcl2-/adenovirus E1B 19kDa-interacting protein 2, and Bcl2-/adenovirus E1B nineteen kDa-interacting protein 2
FAM171B, TTPA, TTPAL, PKIG, F6RTI6_ORNAN -> Vitamin E, and cAMP-dependent protein kinase inhibitor
AFAP1L2, TMEM158, CCDC71, F6VXQ1_ORNAN, C6orf89, K7EAW0_ORNAN, PI16, K7EHU5_ORNAN -> Mixed, incl. SCP / Tpx-1 / Ag5 / PR-1 / Sc7 family of extracellular domains., and Preribosome, small subunit precursor
F7AAR7_ORNAN, F6T6X2_ORNAN, F7ECR9_ORNAN, F7G1G1_ORNAN, K7EFZ8_ORNAN -> Mixed, incl. Genomic imprinting, and Trypsin-like peptidase domain
FBXL4, DENND11, F7GCU1_ORNAN, F6TTW0_ORNAN, F6SWB2_ORNAN, ITFG1, F6ZV20_ORNAN, DENND1A, DENND1B, F6VYM4_ORNAN, F6Y318_ORNAN, F6ZZI5_ORNAN, DENND2C, F6X7K9_ORNAN, ST5, F7CQE5_ORNAN, DENND3, MADD, FNBP4, DENND1C, ZNF346, DENND4A, F7B3R7_ORNAN, KRCC1, MICAL2, F6YRU9_ORNAN, F6YRU3_ORNAN, MICAL1, F7AXN6_ORNAN, ACAP2, DENND6A, F6ZCS0_ORNAN, DENND2D, PIFO, MICAL3, F7BZ77_ORNAN, SLC24A3, F6PMH4_ORNAN, F6PMF6_ORNAN, F7G7Q9_ORNAN, F7EBL0_ORNAN, F6TE82_ORNAN, K7E6W2_ORNAN, K7E7D4_ORNAN, K7E7F5_ORNAN, K7E7Y1_ORNAN, RAP1GDS1, K7E9Y2_ORNAN, K7EA90_ORNAN, K7ECE6_ORNAN, DENND5B, K7EEE5_ORNAN, RAB35, AVL9, K7EHG0_ORNAN, K7EHN4_ORNAN, K7EI22_ORNAN -> Mixed, incl. Tripartite DENN domain, and Actin filament depolymerization
FBXL4, DENND11, F7GCU1_ORNAN, F6TTW0_ORNAN, F6SWB2_ORNAN, ITFG1, DENND1A, DENND1B, F6VYM4_ORNAN, F6Y318_ORNAN, F6ZZI5_ORNAN, DENND2C, F6X7K9_ORNAN, ST5, F7CQE5_ORNAN, DENND3, MADD, FNBP4, DENND1C, ZNF346, DENND4A, F7B3R7_ORNAN, KRCC1, F7AXN6_ORNAN, ACAP2, DENND6A, F6ZCS0_ORNAN, DENND2D, PIFO, SLC24A3, F6PMF6_ORNAN, F7G7Q9_ORNAN, F7EBL0_ORNAN, F6TE82_ORNAN, K7E6W2_ORNAN, K7E7D4_ORNAN, K7E7F5_ORNAN, K7E7Y1_ORNAN, RAP1GDS1, K7E9Y2_ORNAN, K7EA90_ORNAN, K7ECE6_ORNAN, DENND5B, K7EEE5_ORNAN, RAB35, AVL9, K7EHG0_ORNAN, K7EHN4_ORNAN -> Mixed, incl. Tripartite DENN domain, and Regulation of Rab protein signal transduction
FBXL4, DENND11, F7GCU1_ORNAN, F6TTW0_ORNAN, F6SWB2_ORNAN, DENND1A, DENND1B, F6VYM4_ORNAN, F6Y318_ORNAN, F6ZZI5_ORNAN, DENND2C, F6X7K9_ORNAN, ST5, F7CQE5_ORNAN, DENND3, MADD, FNBP4, DENND1C, DENND4A, F7AXN6_ORNAN, ACAP2, DENND6A, DENND2D, PIFO, F7G7Q9_ORNAN, F7EBL0_ORNAN, F6TE82_ORNAN, K7E7D4_ORNAN, K7E7F5_ORNAN, RAP1GDS1, K7EA90_ORNAN, K7ECE6_ORNAN, K7EEE5_ORNAN, RAB35, AVL9, K7EHG0_ORNAN, K7EHN4_ORNAN -> Mixed, incl. Tripartite DENN domain, and Regulation of Rab protein signal transduction
FBXL4, DENND11, F7GCU1_ORNAN, F6SWB2_ORNAN, DENND1A, DENND1B, F6VYM4_ORNAN, F6Y318_ORNAN, F6ZZI5_ORNAN, F6X7K9_ORNAN, DENND3, MADD, FNBP4, DENND1C, DENND4A, F7AXN6_ORNAN, ACAP2, DENND6A, F7G7Q9_ORNAN, F7EBL0_ORNAN, K7E7D4_ORNAN, RAP1GDS1, K7EA90_ORNAN, K7ECE6_ORNAN, K7EEE5_ORNAN, RAB35, AVL9, K7EHG0_ORNAN, K7EHN4_ORNAN -> Mixed, incl. Regulation of Rab protein signal transduction, and Stabilization of polarity axis
F6SWB2_ORNAN, DENND1A, DENND1B, F6VYM4_ORNAN, F6Y318_ORNAN, F6ZZI5_ORNAN, F6X7K9_ORNAN, DENND3, MADD, FNBP4, DENND1C, ACAP2, F7G7Q9_ORNAN, K7ECE6_ORNAN, RAB35, K7EHG0_ORNAN -> Mixed, incl. Regulation of Rab protein signal transduction, and DENN domain-containing protein 1A/1B/1C
F6SWB2_ORNAN, DENND1A, DENND1B, F6VYM4_ORNAN, F6Y318_ORNAN, F6ZZI5_ORNAN, DENND3, DENND1C, ACAP2, K7ECE6_ORNAN, RAB35 -> Mixed, incl. DENN domain-containing protein 1A/1B/1C, and Regulation of Rab protein signal transduction
DENND1A, DENND1B, F6VYM4_ORNAN, DENND1C, RAB35 -> DENN domain-containing protein 1A/1B/1C, and Anchored component of synaptic vesicle membrane
F6X7K9_ORNAN, MADD, FNBP4, F7G7Q9_ORNAN, K7EHG0_ORNAN -> Regulation of Rab protein signal transduction, and Glycosyl-transferase for dystroglycan
FBXL4, DENND11, F7GCU1_ORNAN, DENND4A, F7AXN6_ORNAN, DENND6A, F7EBL0_ORNAN, K7E7D4_ORNAN, RAP1GDS1, K7EA90_ORNAN, K7EEE5_ORNAN, AVL9, K7EHN4_ORNAN -> Regulation of Rab protein signal transduction, and Stabilization of polarity axis
F7GCU1_ORNAN, DENND4A, F7AXN6_ORNAN, K7E7D4_ORNAN, K7EEE5_ORNAN -> MABP domain, and Insulin-responsive compartment
DENND11, DENND6A, F7EBL0_ORNAN, AVL9, K7EHN4_ORNAN -> Stabilization of polarity axis, and Transport protein Avl9
F6TTW0_ORNAN, ST5, F7CQE5_ORNAN, DENND2D, PIFO -> Domain always found upstream of DENN domain, found in a variety of signalling proteins, and Positive regulation of ERK1 and ERK2 cascade
ITFG1, ZNF346, F7B3R7_ORNAN, KRCC1, F6ZCS0_ORNAN, SLC24A3, F6PMF6_ORNAN, K7E6W2_ORNAN, K7E7Y1_ORNAN, K7E9Y2_ORNAN, DENND5B -> Mixed, incl. Regulation of acylglycerol transport, and Sodium/potassium/calcium exchanger
ITFG1, SLC24A3, F6PMF6_ORNAN, K7E9Y2_ORNAN, DENND5B -> Regulation of acylglycerol transport, and Sodium/potassium/calcium exchanger
F7BX55_ORNAN, MTBP, LRATD2, CTXN1, F6RGY3_ORNAN, F7CDJ1_ORNAN, K7EF86_ORNAN, CLBA1 -> Mixed, incl. Treslin, and MDM2-binding
F6ZV20_ORNAN, F6YRU3_ORNAN, MICAL1, F7BZ77_ORNAN, F6PMH4_ORNAN -> FAD-binding domain, and Hippocampal mossy fiber expansion
WASHC1, EVI5, PLEKHM3, TBC1D22B, WASHC2C, TBC1D21, FN3K, F7FJL6_ORNAN, F7AWU1_ORNAN, TBC1D5, WASHC4, WASHC3, CCNY, F7BU85_ORNAN, ARHGAP24, F6VQN1_ORNAN, TBC1D19, KIDINS220, F7FJ07_ORNAN, FKBP15, YLPM1, TBC1D24, F6TU80_ORNAN, F7DD06_ORNAN, CCNYL1, NCDN, WASHC5, RBM12B, F6XM30_ORNAN, AOAH, F6YCA8_ORNAN, F6ZRY5_ORNAN, SNX31, K7E6U5_ORNAN, TBC1D10B, K7EA98_ORNAN, K7EB51_ORNAN, K7EC52_ORNAN, K7EE58_ORNAN, K7EF28_ORNAN, K7EF66_ORNAN, K7EFF5_ORNAN, K7EGD6_ORNAN, K7EGK1_ORNAN, K7EGY4_ORNAN, K7EI98_ORNAN -> Mixed, incl. WASH complex, and Rab-GTPase-TBC domain
EVI5, PLEKHM3, TBC1D22B, TBC1D21, FN3K, CCNY, F7BU85_ORNAN, ARHGAP24, F6VQN1_ORNAN, TBC1D19, F7FJ07_ORNAN, YLPM1, TBC1D24, F6TU80_ORNAN, F7DD06_ORNAN, CCNYL1, NCDN, RBM12B, AOAH, F6YCA8_ORNAN, F6ZRY5_ORNAN, K7E6U5_ORNAN, TBC1D10B, K7EA98_ORNAN, K7EB51_ORNAN, K7EC52_ORNAN, K7EE58_ORNAN, K7EFF5_ORNAN, K7EGY4_ORNAN, K7EI98_ORNAN -> Mixed, incl. Rab-GTPase-TBC domain, and Acyloxyacyl hydrolase activity
EVI5, PLEKHM3, TBC1D22B, TBC1D21, FN3K, CCNY, F7BU85_ORNAN, F6VQN1_ORNAN, TBC1D19, F7FJ07_ORNAN, TBC1D24, F6TU80_ORNAN, F7DD06_ORNAN, CCNYL1, F6YCA8_ORNAN, F6ZRY5_ORNAN, TBC1D10B, K7EB51_ORNAN, K7EC52_ORNAN, K7EGY4_ORNAN, K7EI98_ORNAN -> Mixed, incl. Rab-GTPase-TBC domain, and Domain in Tre-2, BUB2p, and Cdc16p. Probable Rab-GAPs.
EVI5, TBC1D21, FN3K, F6VQN1_ORNAN, TBC1D19, F7FJ07_ORNAN, TBC1D24, F6TU80_ORNAN, F7DD06_ORNAN, F6YCA8_ORNAN, F6ZRY5_ORNAN, TBC1D10B, K7EB51_ORNAN, K7EC52_ORNAN, K7EGY4_ORNAN, K7EI98_ORNAN -> Mixed, incl. Rab-GTPase-TBC domain, and Domain in Tre-2, BUB2p, and Cdc16p. Probable Rab-GAPs.
TBC1D19, TBC1D24, F7DD06_ORNAN, F6YCA8_ORNAN, TBC1D10B, K7EC52_ORNAN -> Mixed, incl. Rab-GTPase-TBC domain, and TLDc domain
EVI5, F6VQN1_ORNAN, F7FJ07_ORNAN, F6TU80_ORNAN, F6ZRY5_ORNAN, K7EB51_ORNAN, K7EGY4_ORNAN, K7EI98_ORNAN -> Mixed, incl. Negative regulation of cilium assembly, and Kinesin protein
PLEKHM3, TBC1D22B, CCNY, F7BU85_ORNAN, CCNYL1 -> Cyclin-dependent protein serine/threonine kinase activator activity, and Connexin homologues
YLPM1, NCDN, RBM12B, K7E6U5_ORNAN, K7EFF5_ORNAN -> Mixed, incl. Reverse transcriptase domain, and AAA domain
WASHC1, WASHC2C, F7AWU1_ORNAN, TBC1D5, WASHC4, WASHC3, KIDINS220, FKBP15, WASHC5, K7EF28_ORNAN, K7EF66_ORNAN, K7EGD6_ORNAN -> WASH complex, and AP-2 adaptor complex binding
WASHC1, WASHC2C, WASHC4, WASHC3, WASHC5 -> WASH complex
TBC1D5, KIDINS220, FKBP15, K7EF66_ORNAN, K7EGD6_ORNAN -> AP-2 adaptor complex binding, and KAP family P-loop domain
TMEM164, FNDC3B, F6PGU4_ORNAN, TATDN2, C16orf87, F7AIZ0_ORNAN, F6W9J8_ORNAN, HAX1, GPR35, TXLNA, TMEM14A, MIER1, TMEM14C, F6W405_ORNAN, TMEM205, TBC1D23, FILIP1L, F7BZU3_ORNAN, TMEM94, TRERF1, F7FE73_ORNAN, API5, COX20, CCDC174, F6S725_ORNAN, F6S2F5_ORNAN, F6PG93_ORNAN, TMEM97, F7AYF4_ORNAN, MIER3, F7E534_ORNAN, FAM91A1, TMEM178A, BFAR, F6RSP8_ORNAN, SERTM1, FNDC3A, RCBTB2, PDXDC1, F6Z2S0_ORNAN, F6R0K4_ORNAN, F6ZI04_ORNAN, F6ZHZ4_ORNAN, F6ZHB3_ORNAN, F6ZGU4_ORNAN, ELMSAN1, K7E7D2_ORNAN, K7EAY2_ORNAN, K7ECP9_ORNAN, K7EHT9_ORNAN, K7EI66_ORNAN -> Mostly uncharacterized, incl. Activated NTRK3 signals through PI3K, and Histone deacetylation
FNDC3B, F6PGU4_ORNAN, TATDN2, F6W9J8_ORNAN, HAX1, GPR35, F6W405_ORNAN, FILIP1L, F7BZU3_ORNAN, TMEM94, F7FE73_ORNAN, API5, CCDC174, F6S725_ORNAN, F6S2F5_ORNAN, F6PG93_ORNAN, TMEM97, TMEM178A, BFAR, F6RSP8_ORNAN, FNDC3A, RCBTB2, PDXDC1, F6Z2S0_ORNAN, F6ZGU4_ORNAN, K7E7D2_ORNAN, K7EAY2_ORNAN, K7ECP9_ORNAN, K7EI66_ORNAN -> Mostly uncharacterized, incl. Activated NTRK3 signals through PI3K, and Caspase binding
FNDC3B, F6PGU4_ORNAN, TATDN2, F6W9J8_ORNAN, GPR35, F6W405_ORNAN, TMEM94, API5, CCDC174, F6S725_ORNAN, F6S2F5_ORNAN, F6PG93_ORNAN, TMEM97, TMEM178A, FNDC3A, RCBTB2, PDXDC1, F6Z2S0_ORNAN, F6ZGU4_ORNAN, K7E7D2_ORNAN, K7EAY2_ORNAN -> Mostly uncharacterized, incl. Activated NTRK3 signals through PI3K, and Repeats in THEG (testicular haploid expressed gene) and several fly proteins.
FNDC3B, TATDN2, GPR35, F6W405_ORNAN, API5, CCDC174, F6S2F5_ORNAN, F6PG93_ORNAN, FNDC3A, RCBTB2, PDXDC1, F6Z2S0_ORNAN, F6ZGU4_ORNAN, K7E7D2_ORNAN, K7EAY2_ORNAN -> Mixed, incl. Activated NTRK3 signals through PI3K, and Repeats in THEG (testicular haploid expressed gene) and several fly proteins.
GPR35, F6S2F5_ORNAN, FNDC3A, RCBTB2, K7E7D2_ORNAN -> Activated NTRK3 signals through PI3K, and Regulator of chromosome condensation, RCC1
FNDC3B, F6W405_ORNAN, API5, F6Z2S0_ORNAN, F6ZGU4_ORNAN, K7EAY2_ORNAN -> Mixed, incl. Repeats in THEG (testicular haploid expressed gene) and several fly proteins., and Type II pneumocyte differentiation
F6PGU4_ORNAN, F6W9J8_ORNAN, TMEM94, F6S725_ORNAN, TMEM97, TMEM178A -> Mixed, incl. Smooth endoplasmic reticulum membrane, and PMP-22/EMP/MP20/Claudin superfamily
TMEM164, C16orf87, F7AIZ0_ORNAN, TXLNA, TMEM14A, MIER1, TMEM14C, TMEM205, TBC1D23, TRERF1, COX20, F7AYF4_ORNAN, MIER3, F7E534_ORNAN, FAM91A1, SERTM1, F6R0K4_ORNAN, F6ZHB3_ORNAN, ELMSAN1, K7EHT9_ORNAN -> Mixed, incl. Transmembrane proteins 14C, and Vesicle tethering to Golgi
